5-phospho-alpha-D-ribose 1-diphosphate biosynthesis in Acrocarpospora macrocephala

Class: Metabolic intermediate biosynthesis. Proteins placed by automatic annotation (unreviewed entries).

Sub-pathway: 5-phospho-alpha-D-ribose 1-diphosphate from D-ribose 5-phosphate (route I)
Step 1 of 1: ribose-phosphate diphosphokinase (EC 2.7.6.1). Genes: prs (Amac_069840, A0A5M3WV99)
  D-ribose 5-phosphate + ATP = 5-phospho-alpha-D-ribose 1-diphosphate + AMP + H(+) [RHEA:15609]
